Cysteine Metabolism in Phycisphaera mikurensis NBRC 102666
Subsystem of EMBL GEMs Phycisphaera mikurensis NBRC 102666, a genome-scale metabolic model of Phycisphaera mikurensis NBRC 102666. It holds 10 reactions and 10 genes.
The model file names no subsystems; reactions are grouped by the subsystem or pathway that their identifiers have in BiGG, VMH, KEGG or MetaCyc, so a group may be only a fragment of its pathway.

1. Sulfate adenyltransferase, EC 2.7.7.4
   ATP + GTP + H2O + Sulfate -> Adenosine 5'-phosphosulfate + GDP + Phosphate + Diphosphate  (cytosol)
   Genes: WP_014436210.1

2. Adenylyl-sulfate kinase, EC 2.7.1.25
   Adenosine 5'-phosphosulfate + ATP -> ADP + H+ + 3'-Phosphoadenylyl sulfate  (cytosol)
   Genes: WP_014435466.1 or WP_014437613.1

3. Phosphoadenylyl-sulfate reductase (thioredoxin), EC 1.8.4.8
   3'-Phosphoadenylyl sulfate + Reduced thioredoxin -> 2 H+ + Adenosine 3',5'-bisphosphate + Sulfite + Oxidized thioredoxin  (cytosol)
   Genes: WP_014437252.1 or WP_014437498.1

4. 3',5'-bisphosphate nucleotidase, EC 3.1.3.7
   H2O + Adenosine 3',5'-bisphosphate -> AMP + Phosphate  (cytosol)
   Genes: WP_014437683.1

5. Cysteine synthase  Thiosulfate, EC 2.5.1.47, 2.5.1.49, 4.2.99.8
   O-Acetyl-L-serine + Reduced thioredoxin + Thiosulfate <-> Acetate + L-Cysteine + H+ + Sulfite + Oxidized thioredoxin  (cytosol)
   Genes: WP_014435594.1

6. Sulfite reductase  NADPH2, EC 1.8.1.2
   5 H+ + 3 NADPH + Sulfite -> 3 H2O + Hydrogen sulfide + 3 NADP+  (cytosol)
   Genes: WP_014436241.1

7. Cysteine synthase, EC 2.5.1.65
   O-Acetyl-L-serine + Hydrogen sulfide -> Acetate + L-Cysteine + H+  (cytosol)
   Genes: WP_014435594.1

8. Cysteine synthase, EC 2.5.1.47, 2.5.1.65
   O-Acetyl-L-serine + Hydrogen sulfide -> Acetate + L-Cysteine  (cytosol)
   Genes: WP_014435594.1

9. Serine O-acetyltransferase, EC 2.3.1.30
   Acetyl-CoA + L-Serine <-> O-Acetyl-L-serine + CoA  (cytosol)
   Genes: WP_014437141.1

10. O-acetyl-L-serine sulfhydrylase, EC 2.5.1.47
   O-Acetyl-L-serine + Thiosulfate -> Acetate + S-Sulfo-L-cysteine  (cytosol)
   Genes: WP_014435594.1 or WP_014437548.1